One subsystem of EMBL GEMs Streptomyces atroolivaceus NRRL ISP 5137, a genome-scale metabolic model of Streptomyces atroolivaceus NRRL ISP 5137: 15 reactions and 28 genes.
The model file names no subsystems; reactions are grouped by the subsystem or pathway that their identifiers have in BiGG, VMH, KEGG or MetaCyc, so a group may be only a fragment of its pathway.

reaction | equation | compartment | EC | gene rule | PMID
Glucose dehydrogenase (ubiquinone-8 as acceptor) (periplasm) | Ubiquinone-8 [cytosol] + D-Glucose [periplasm] + H2O [periplasm] => Ubiquinol-8 [cytosol] + D-Gluconate [periplasm] + H+ [periplasm] | several | - | ACWM3M_RS10235 [WP_033298539_1] | -
L-Lactate dehydrogenase (ubiquinone) | L-Lactate + Ubiquinone-8 => Pyruvate + Ubiquinol-8 | cytosol | 1.1.2.3 | ACWM3M_RS03580 [WP_033302637_1] and ACWM3M_RS03585 [WP_033302638_1] and ACWM3M_RS03590 [WP_033302639_1] | -
Pyruvate oxidase | H2O + Pyruvate + Ubiquinone-8 => Acetate + CO2 + Ubiquinol-8 | cytosol | - | ACWM3M_RS06380 [WP_033300259_1] | -
NADH dehydrogenase (ubiquinone-8 ) | H+ + NADH + Ubiquinone-8 => NAD+ + Ubiquinol-8 | cytosol | - | WP_078597605.1 | -
NADPH Quinone Reductase (Ubiquinone-8) | H+ + NADPH + Ubiquinone-8 => NADP+ + Ubiquinol-8 | cytosol | - | ACWM3M_RS18840 [WP_033296982_1] or ACWM3M_RS24500 [WP_033299742_1] | -
Nitrite Reductase (NADH) | 5 H+ + 3 NADH + Nitrite => 2 H2O + 3 NAD+ + Ammonium | cytosol | 1.7.1.4 | nirD [WP_033299549_1] and nirB [WP_033299551_1] and ACWM3M_RS06600 [WP_033300206_1] | -
QRr | H+ + NADPH + Ubiquinone => NADP+ + Ubiquinol | cytosol | - | ACWM3M_RS17675 [WP_033296720_1] | -
Tetrathionate Dehydrogenase ubiquinone 8  periplasm | Ubiquinol-8 [cytosol] + Tetrathionate [periplasm] => Ubiquinone-8 [cytosol] + 2 H+ [periplasm] + 2 Thiosulfate [periplasm] | several | - | - | -
Thioredoxin reductase (NADPH) | H+ + NADPH + Oxidized thioredoxin => NADP+ + Reduced thioredoxin | cytosol | 1.8.1.9 | trxB [WP_033296773_1] or ACWM3M_RS09935 [WP_033298613_1] or ACWM3M_RS34695 [WP_033300576_1] or trxA [WP_033300579_1] or trxA [WP_033302855_1] | -
CYO1a | 2 H+ [cytosol] + 2 Ferricytochrome c [cytosol] + Ubiquinol [cytosol] => 2 H+ [extracellular space] + 2 Ferrocytochrome c C42H53FeN8O6S2 [cytosol] + Ubiquinone [cytosol] | several | - | qcrB [WP_033303381_1] and qcrA [WP_033303382_1] and qcrC [WP_033303383_1] | -
CYO1b | 0.5 O2 + 2 Ferrocytochrome c C42H53FeN8O6S2 => H2O + 2 Ferricytochrome c | cytosol | - | ctaC [WP_033299967_1] and ctaD [WP_033302988_1] and ctaE [WP_033303385_1] and ACWM3M_RS26540 [WP_078598191_1] | -
Cytochrome oxidase bd (menaquinol-8: 2 protons) (periplasm) | 2 H+ [cytosol] + Menaquinol 8 [cytosol] + 0.5 O2 [cytosol] => H2O [cytosol] + Menaquinone 8 [cytosol] + 2 H+ [periplasm] | several | - | ACWM3M_RS17135 [WP_033296808_1] and cydB [WP_033296809_1] and cydD [WP_051709073_1] and ACWM3M_RS16020 [WP_051709103_1] | -
L-Lactate dehydrogenase (menaquinone) | L-Lactate + Menaquinone 8 => Menaquinol 8 + Pyruvate | cytosol | 1.1.2.3 | ACWM3M_RS03580 [WP_033302637_1] and ACWM3M_RS03585 [WP_033302638_1] and ACWM3M_RS03590 [WP_033302639_1] | -
NADH dehydrogenase (menaquinone-8 & 0 protons) | H+ + Menaquinone 8 + NADH => Menaquinol 8 + NAD+ | cytosol | - | wrbA [WP_033296517_1] | -
NADPH Quinone Reductase (Menaquinone-8) | H+ + Menaquinone 8 + NADPH => Menaquinol 8 + NADP+ | cytosol | - | wrbA [WP_033296517_1] | -

Subsystem: Oxidative Phosphorylation